# Cell wall organisation > pectin > xylogalacturonan

Organism: Petunia axillaris
Source: MapMan bin assignment (PLAZA 5.0)

Cell wall organisation > pectin > xylogalacturonan > biosynthesis (7):
Peaxi162Scf00136g02010, Peaxi162Scf00136g01916, Peaxi162Scf00146g00413, Peaxi162Scf00057g02414, Peaxi162Scf00500g00310, Peaxi162Scf00581g00051, Peaxi162Scf00286g00447

Identifier: 21.3.4
Parent bin: Cell wall organisation > pectin
Child terms with annotated genes: Cell wall organisation > pectin > xylogalacturonan > biosynthesis (7)
